UMP biosynthesis via de novo pathway in Anaplasma centrale str. Israel

Class: Pyrimidine metabolism. Proteins placed by automatic annotation (unreviewed entries).

Sub-pathway: (S)-dihydroorotate from bicarbonate
Step 1 of 3: carbamoyl-phosphate synthase (glutamine-hydrolyzing) (EC 6.3.5.5); glutaminase (EC 3.5.1.2). Genes: carA (ACIS_00537, D1AUB8)
  hydrogencarbonate + L-glutamine + 2 ATP + H2O = carbamoyl phosphate + L-glutamate + 2 ADP + phosphate + 2 H(+) [RHEA:18633]
  L-glutamine + H2O = L-glutamate + NH4(+) [RHEA:15889]
Step 1 of 3: carbamoyl-phosphate synthase (glutamine-hydrolyzing) (EC 6.3.5.5); carbamoyl-phosphate synthase (ammonia) (EC 6.3.4.16). Genes: carB (ACIS_00404, D1AU08)
  hydrogencarbonate + L-glutamine + 2 ATP + H2O = carbamoyl phosphate + L-glutamate + 2 ADP + phosphate + 2 H(+) [RHEA:18633]
  hydrogencarbonate + NH4(+) + 2 ATP = carbamoyl phosphate + 2 ADP + phosphate + 2 H(+) [RHEA:18029]
Step 2 of 3: aspartate carbamoyltransferase (EC 2.1.3.2). Genes: pyrB (ACIS_00644, D1AUJ6)
  carbamoyl phosphate + L-aspartate = N-carbamoyl-L-aspartate + phosphate + H(+) [RHEA:20013]
Step 3 of 3: dihydroorotase (EC 3.5.2.3). Genes: pyrC (ACIS_00399, D1AU04)
  (S)-dihydroorotate + H2O = N-carbamoyl-L-aspartate + H(+) [RHEA:24296]

Sub-pathway: orotate from (S)-dihydroorotate (quinone route)
Step 1 of 1: dihydroorotate dehydrogenase (quinone) (EC 1.3.5.2). Genes: pyrD (ACIS_01019, D1ASQ1)
  (S)-dihydroorotate + a quinone = orotate + a quinol [RHEA:30187]

Sub-pathway: UMP from orotate
Step 1 of 2: orotate phosphoribosyltransferase (EC 2.4.2.10). Genes: pyrE (ACIS_01185, D1AT36)
  orotidine 5'-phosphate + diphosphate = orotate + 5-phospho-alpha-D-ribose 1-diphosphate [RHEA:10380]
Step 2 of 2: orotidine-5'-phosphate decarboxylase (EC 4.1.1.23). Genes: pyrF (ACIS_00851, D1ASC8)
  orotidine 5'-phosphate + H(+) = UMP + CO2 [RHEA:11596]
